Fatty acid degradation - Alicyclobacillus mengziensis
KEGG pathway afx00071
Organism: Alicyclobacillus mengziensis (Prokaryotes > Bacteria > Bacilli > Alicyclobacillus)
Genes are placed on KEGG's reference pathway by orthology. The organism may not use every step.
Class: Metabolism > Lipid metabolism

[beta-Oxidation (module M00087, complete in this genome)]
1. Palmitoyl-CoA => trans-Hexadec-2-enoyl-CoA. Palmitoyl-CoA + FAD <=> trans-Hexadec-2-enoyl-CoA + FADH2 (R01279, EC 1.3.8.7). Catalysed by acyl-CoA dehydrogenase: JZ786_07985, JZ786_15895, JZ786_16830, JZ786_16990.
2. trans-Hexadec-2-enoyl-CoA <=> (S)-3-Hydroxyhexadecanoyl-CoA. (S)-3-Hydroxyhexadecanoyl-CoA <=> trans-Hexadec-2-enoyl-CoA + H2O (R04738, EC 4.2.1.17). Catalysed by enoyl-CoA hydratase: JZ786_01700.
3. (S)-3-Hydroxyhexadecanoyl-CoA <=> 3-Oxopalmitoyl-CoA. (S)-3-Hydroxyhexadecanoyl-CoA + NAD+ <=> 3-Oxopalmitoyl-CoA + NADH + H+ (R04737, EC 1.1.1.35). Catalysed by 3-hydroxyacyl-CoA dehydrogenase: JZ786_09480.
4. 3-Oxopalmitoyl-CoA <=> Tetradecanoyl-CoA + Acetyl-CoA. Tetradecanoyl-CoA + Acetyl-CoA <=> CoA + 3-Oxopalmitoyl-CoA (R03991, EC 2.3.1.16). Catalysed by acetyl-CoA acyltransferase: JZ786_08395, JZ786_15880, JZ786_09485.
5. Tetradecanoyl-CoA => trans-Tetradec-2-enoyl-CoA. Tetradecanoyl-CoA + FAD <=> trans-Tetradec-2-enoyl-CoA + FADH2 (R03990, EC 1.3.8.7). Catalysed by acyl-CoA dehydrogenase: JZ786_07985, JZ786_15895, JZ786_16830, JZ786_16990.
6. trans-Tetradec-2-enoyl-CoA <=> (S)-3-Hydroxytetradecanoyl-CoA. (S)-3-Hydroxytetradecanoyl-CoA <=> trans-Tetradec-2-enoyl-CoA + H2O (R04740, EC 4.2.1.17). Catalysed by enoyl-CoA hydratase: JZ786_01700.
7. (S)-3-Hydroxytetradecanoyl-CoA <=> 3-Oxotetradecanoyl-CoA. (S)-3-Hydroxytetradecanoyl-CoA + NAD+ <=> 3-Oxotetradecanoyl-CoA + NADH (R04739, EC 1.1.1.35). Catalysed by 3-hydroxyacyl-CoA dehydrogenase: JZ786_09480.
8. 3-Oxotetradecanoyl-CoA <=> Lauroyl-CoA + Acetyl-CoA. Lauroyl-CoA + Acetyl-CoA <=> CoA + 3-Oxotetradecanoyl-CoA (R03858, EC 2.3.1.16). Catalysed by acetyl-CoA acyltransferase: JZ786_08395, JZ786_15880, JZ786_09485.
9. Lauroyl-CoA => 2-trans-Dodecenoyl-CoA. Lauroyl-CoA + FAD <=> 2-trans-Dodecenoyl-CoA + FADH2 (R03857, EC 1.3.8.7). Catalysed by acyl-CoA dehydrogenase: JZ786_07985, JZ786_15895, JZ786_16830, JZ786_16990.
10. 2-trans-Dodecenoyl-CoA <=> (S)-3-Hydroxydodecanoyl-CoA. (S)-3-Hydroxydodecanoyl-CoA <=> 2-trans-Dodecenoyl-CoA + H2O (R04170, EC 4.2.1.17). Catalysed by enoyl-CoA hydratase: JZ786_01700.
11. (S)-3-Hydroxydodecanoyl-CoA <=> 3-Oxododecanoyl-CoA. (S)-3-Hydroxydodecanoyl-CoA + NAD+ <=> 3-Oxododecanoyl-CoA + NADH + H+ (R04741, EC 1.1.1.35). Catalysed by 3-hydroxyacyl-CoA dehydrogenase: JZ786_09480.
12. 3-Oxododecanoyl-CoA <=> Decanoyl-CoA + Acetyl-CoA. Decanoyl-CoA + Acetyl-CoA <=> CoA + 3-Oxododecanoyl-CoA (R04742, EC 2.3.1.16). Catalysed by acetyl-CoA acyltransferase: JZ786_08395, JZ786_15880, JZ786_09485.
13. Decanoyl-CoA => trans-Dec-2-enoyl-CoA. Decanoyl-CoA + FAD <=> trans-Dec-2-enoyl-CoA + FADH2 (R04754, EC 1.3.8.7). Catalysed by acyl-CoA dehydrogenase: JZ786_07985, JZ786_15895, JZ786_16830, JZ786_16990.
14. trans-Dec-2-enoyl-CoA <=> (S)-Hydroxydecanoyl-CoA. (S)-Hydroxydecanoyl-CoA <=> trans-Dec-2-enoyl-CoA + H2O (R04744, EC 4.2.1.17). Catalysed by enoyl-CoA hydratase: JZ786_01700.
15. (S)-Hydroxydecanoyl-CoA <=> 3-Oxodecanoyl-CoA. (S)-Hydroxydecanoyl-CoA + NAD+ <=> 3-Oxodecanoyl-CoA + NADH + H+ (R04743, EC 1.1.1.35). Catalysed by 3-hydroxyacyl-CoA dehydrogenase: JZ786_09480.
16. 3-Oxodecanoyl-CoA <=> Octanoyl-CoA + Acetyl-CoA. Octanoyl-CoA + Acetyl-CoA <=> CoA + 3-Oxodecanoyl-CoA (R03778, EC 2.3.1.16). Catalysed by acetyl-CoA acyltransferase: JZ786_08395, JZ786_15880, JZ786_09485.
17. Octanoyl-CoA => trans-Oct-2-enoyl-CoA. Octanoyl-CoA + FAD <=> trans-Oct-2-enoyl-CoA + FADH2 (R03777, EC 1.3.8.7). Catalysed by acyl-CoA dehydrogenase: JZ786_07985, JZ786_15895, JZ786_16830, JZ786_16990.
18. trans-Oct-2-enoyl-CoA <=> (S)-3-Hydroxyoctanoyl-CoA. (S)-3-Hydroxyoctanoyl-CoA <=> trans-Oct-2-enoyl-CoA + H2O (R04746, EC 4.2.1.17). Catalysed by enoyl-CoA hydratase: JZ786_01700.
19. (S)-3-Hydroxyoctanoyl-CoA <=> 3-Oxooctanoyl-CoA. (S)-3-Hydroxyoctanoyl-CoA + NAD+ <=> 3-Oxooctanoyl-CoA + NADH + H+ (R04745, EC 1.1.1.35). Catalysed by 3-hydroxyacyl-CoA dehydrogenase: JZ786_09480.
20. 3-Oxooctanoyl-CoA <=> Hexanoyl-CoA + Acetyl-CoA. Hexanoyl-CoA + Acetyl-CoA <=> CoA + 3-Oxooctanoyl-CoA (R04747, EC 2.3.1.16). Catalysed by acetyl-CoA acyltransferase: JZ786_08395, JZ786_15880, JZ786_09485.
21. Hexanoyl-CoA => trans-Hex-2-enoyl-CoA. Hexanoyl-CoA + FAD <=> trans-Hex-2-enoyl-CoA + FADH2 (R04751, EC 1.3.8.1, 1.3.8.7). Catalysed by butyryl-CoA dehydrogenase: JZ786_00720, JZ786_04595, JZ786_19725; acyl-CoA dehydrogenase: JZ786_07985, JZ786_15895, JZ786_16830, JZ786_16990.
22. trans-Hex-2-enoyl-CoA <=> (S)-Hydroxyhexanoyl-CoA. (S)-Hydroxyhexanoyl-CoA <=> trans-Hex-2-enoyl-CoA + H2O (R04749, EC 4.2.1.17). Catalysed by enoyl-CoA hydratase: JZ786_01700.
23. (S)-Hydroxyhexanoyl-CoA <=> 3-Oxohexanoyl-CoA. (S)-Hydroxyhexanoyl-CoA + NAD+ <=> 3-Oxohexanoyl-CoA + NADH + H+ (R04748, EC 1.1.1.35). Catalysed by 3-hydroxyacyl-CoA dehydrogenase: JZ786_09480.
24. 3-Oxohexanoyl-CoA <=> Butanoyl-CoA + Acetyl-CoA. Acetyl-CoA + Butanoyl-CoA <=> CoA + 3-Oxohexanoyl-CoA (R01177, EC 2.3.1.16, 2.3.1.9). Catalysed by acetyl-CoA C-acetyltransferase: JZ786_00575, JZ786_00745; acetyl-CoA acyltransferase: JZ786_08395, JZ786_15880, JZ786_09485.
25. Butanoyl-CoA => Crotonoyl-CoA. Butanoyl-CoA + FAD <=> FADH2 + Crotonoyl-CoA (R01175, EC 1.3.8.1, 1.3.8.7). Catalysed by butyryl-CoA dehydrogenase: JZ786_00720, JZ786_04595, JZ786_19725; acyl-CoA dehydrogenase: JZ786_07985, JZ786_15895, JZ786_16830, JZ786_16990.
26. Crotonoyl-CoA <=> (S)-3-Hydroxybutanoyl-CoA. (S)-3-Hydroxybutanoyl-CoA <=> Crotonoyl-CoA + H2O (R03026, EC 4.2.1.17). Catalysed by enoyl-CoA hydratase: JZ786_01700.
27. (S)-3-Hydroxybutanoyl-CoA <=> Acetoacetyl-CoA. (S)-3-Hydroxybutanoyl-CoA + NAD+ <=> Acetoacetyl-CoA + NADH + H+ (R01975, EC 1.1.1.35). Catalysed by 3-hydroxyacyl-CoA dehydrogenase: JZ786_09480.
28. Acetoacetyl-CoA <=> Acetyl-CoA. 2 Acetyl-CoA <=> CoA + Acetoacetyl-CoA (R00238, EC 2.3.1.16, 2.3.1.9). Catalysed by acetyl-CoA C-acetyltransferase: JZ786_00575, JZ786_00745; acetyl-CoA acyltransferase: JZ786_08395, JZ786_15880, JZ786_09485.

[Further reactions]
* Hexadecanoic acid <=> Palmitoyl-CoA. ATP + Hexadecanoic acid + CoA <=> AMP + Palmitoyl-CoA + Diphosphate (R01280, EC 6.2.1.3). Catalysed by long-chain-fatty-acid---CoA ligase: JZ786_09010, JZ786_15905, JZ786_16985, JZ786_17850, JZ786_19185, JZ786_22170.
* Primary alcohol <=> Aldehyde. Primary alcohol + NAD+ <=> Aldehyde + NADH + H+ (R00623, EC 1.1.1.1). Catalysed by alcohol dehydrogenase: JZ786_02195, JZ786_16995; S-(hydroxymethyl)glutathione dehydrogenase / alcohol dehydrogenase: JZ786_22385; alcohol dehydrogenase, propanol-preferring: JZ786_19245.
* Aldehyde <=> Fatty acid. Aldehyde + NAD+ + H2O <=> Fatty acid + NADH + H+ (R00631, EC 1.2.1.3). Catalysed by aldehyde dehydrogenase (NAD+): JZ786_10680, JZ786_13230.

[Modules complete in this genome]
* beta-Oxidation, acyl-CoA synthesis (M00086)
* beta-Oxidation (M00087)
